Glycerophospholipid metabolism - Candidatus Kinetoplastidibacterium galati
KEGG pathway kga00564
Organism: Candidatus Kinetoplastidibacterium galati (Prokaryotes > Bacteria > Betaproteobacteria > Kinetoplastidibacterium)
The steps and any description are KEGG's general ones. This genome's genes are matched to them by orthology.
Class: Metabolism > Lipid metabolism

[Reactions]
  Phosphatidate => CDP-diacylglycerol. CTP + Phosphatidate <=> Diphosphate + CDP-diacylglycerol (R01799, EC 2.7.7.41). Catalysed by phosphatidate cytidylyltransferase: ST1E_0636.
  sn-Glycerol 3-phosphate <=> Glycerone phosphate. sn-Glycerol 3-phosphate + NAD+ <=> Glycerone phosphate + NADH + H+ (R00842, EC 1.1.1.94). Catalysed by glycerol-3-phosphate dehydrogenase (NAD(P)+): ST1E_0070.
  1-Acyl-sn-glycerol 3-phosphate => Phosphatidate. Phosphatidate + CoA <=> 1-Acyl-sn-glycerol 3-phosphate + Acyl-CoA (R02241, EC 2.3.1.51). Catalysed by 1-acyl-sn-glycerol-3-phosphate acyltransferase: ST1E_0970.
  sn-Glycerol 3-phosphate <=> Glycerone phosphate. sn-Glycerol 3-phosphate + NADP+ <=> Glycerone phosphate + NADPH + H+ (R00844, EC 1.1.1.94). Catalysed by glycerol-3-phosphate dehydrogenase (NAD(P)+): ST1E_0070.
  sn-Glycerol 3-phosphate => 1-Acyl-sn-glycerol 3-phosphate. Acyl phosphate + sn-Glycerol 3-phosphate <=> 1-Acyl-sn-glycerol 3-phosphate + Orthophosphate (R12241, EC 2.3.1.275). Catalysed by acyl phosphate:glycerol-3-phosphate acyltransferase: ST1E_0559.
  Phosphatidylglycerophosphate => Phosphatidylglycerol. Phosphatidylglycerophosphate + H2O <=> Phosphatidylglycerol + Orthophosphate (R02029, EC 3.1.3.27). Catalysed by phosphatidylglycerophosphatase A: ST1E_0573.
  CDP-diacylglycerol + Phosphatidylglycerol => Cardiolipin. Phosphatidylglycerol + CDP-diacylglycerol <=> Cardiolipin + CMP (R02030, EC 2.7.8.41). Catalysed by cardiolipin synthase (CMP-forming): ST1E_0455.
